One subsystem of Gut microbiome atlas model msp_0805, a genome-scale metabolic model of unclassified Roseburia (metagenomic species pangenome msp_0805): 6 reactions.
The model file names no subsystems; reactions are grouped by the subsystem or pathway that their identifiers have in BiGG, VMH, KEGG or MetaCyc, so a group may be only a fragment of its pathway.

- H2O + LacCer → beta D-Galactose + Glucocerebroside in the cytosol. beta-D-Galactosyl-1,4-beta-D-glucosylceramide galactohydrolase (EC 3.2.1.23), no gene assigned.
- H2O + Glucocerebroside → D-Glucose + Ceramide in the cytosol. D-Glucosyl-N-acylsphingosine glucohydrolase (EC 3.2.1.45), no gene assigned.
- H2O + GM4 → Neu5Ac + Cerebroside in the cytosol. Acylneuraminyl hydrolase (EC 3.2.1.18), no gene assigned.
- H2O + Sulfatide → Sulfate + H+ + Cerebroside in the cytosol. Sulfatide sulfohydrolase (EC 3.1.6.1, 3.1.6.8), no gene assigned.
- H2O + LacCer → Galactose + Glucocerebroside in the cytosol. beta-D-Galactosyl-1,4-beta-D-glucosylceramide galactohydrolase (EC 3.2.1.23), no gene assigned.
- H2O + Digalactosylceramide → Galactose + Cerebroside in the cytosol. Digalactosylceramide galactohydrolase (EC 3.2.1.22), no gene assigned.

Subsystem: Sphingolipid metabolism